Glycine, serine and threonine metabolism in Haemophilus seminalis
Subsystem of 2609963.3 (emmamglass/ProbioticsAndWomensHealth), a genome-scale metabolic model of Haemophilus seminalis. It holds 19 reactions and 24 genes.
The model file names no subsystems; reactions are grouped by the subsystem or pathway that their identifiers have in BiGG, VMH, KEGG or MetaCyc, so a group may be only a fragment of its pathway.
Gene identifiers with a prefix, such as hay:C3V42_07350, appear to be sequence matches in KEGG and can belong to other species.

1. 3Php Transaminase (rxn20630_c), EC 2.6.1.52
   2-Oxoglutarate + phosphoserine <-> 3-Phosphonooxypyruvate + L-Glutamate  (cytosol)
   Genes: hay:C3V42_07350

2. Phosphoglycerate Dehydrogenase (rxn31801_c), EC 1.1.1.95
   NAD + 3-Phosphoglycerate <-> NADH + H+ + 3-Phosphonooxypyruvate  (cytosol)
   Genes: hay:C3V42_02850

3. L-O-Phosphoserine phosphohydrolase (rxn30983_c), EC 3.1.3.3
   H2O + phosphoserine -> L-Serine + Phosphate  (cytosol)
   Genes: hit:NTHI1192

4. L-Serine Ammonia-Lyase (rxn32961_c), EC 4.2.1.13, 4.3.1.17, 4.3.1.19
   L-Serine -> NH3 + Pyruvate  (cytosol)
   Genes: hit:NTHI0896 or hhz:NCTC10839_00844

5. Tryptophan Synthase (rxn33994_c), EC 4.2.1.20
   L-Serine + Indoleglycerol phosphate <-> H2O + L-Tryptophan + Glyceraldehyde3-phosphate  (cytosol)
   Genes: hhz:NCTC10839_01432 or hay:C3V42_08630

6. 5,10-Methylenetetrahydrofolate:glycine hydroxymethyltransferase (rxn38130_c), EC 2.1.2.1
   L-Serine + Tetrahydrofolate <-> H2O + Glycine + 5-10-Methylenetetrahydrofolate  (cytosol)
   Genes: hiq:CGSHiGG_07995

7. S-Aminomethyldihydrolipoylprotein:(6S)-Tetrahydrofolate Aminomethyltransferase (Ammonia-Forming) (rxn06600_c), EC 2.1.2.10
   S-Aminomethyldihydrolipoylprotein + Tetrahydrofolate <-> NH3 + 5-10-Methylenetetrahydrofolate + Dihydrolipolprotein  (cytosol)
   Genes: bsed:DN745_17140

8. dihydrolipoylprotein:NAD+ oxidoreductase (rxn30386_c), EC 1.8.1.4
   Dihydrolipolprotein + NAD <-> Lipoylprotein + NADH + H+  (cytosol)
   Genes: spho:C3E99_02635 or hhz:NCTC10839_01703

9. Cdp-Diacylglycerol:L-Serine 3-Phosphatidyltransferase (rxn06044_c), EC 2.7.8.8
   L-Serine + CDP-diacylglycerol <-> CMP + H+ + ps_BS  (cytosol)
   Genes: hhz:NCTC10839_00187

10. ATP:L-homoserine O-phosphotransferase (rxn38153_c), EC 2.7.1.39
   L-Homoserine + ATP -> ADP + H+ + O-Phospho-L-homoserine  (cytosol)
   Genes: eex:EZJ17_08315 or hay:C3V42_01975

11. O-Phospho-L-homoserine phospho-lyase (adding water) (rxn31088_c), EC 4.2.3.1, 4.2.99.2
   O-Phospho-L-homoserine + H2O -> L-Threonine + Phosphate  (cytosol)
   Genes: hhz:NCTC10839_01808

12. L-serine dehydratase (rxn30143_c), EC 4.3.1.19
   L-Threonine -> NH3 + 2-Oxobutyrate  (cytosol)
   Genes: hit:NTHI0896

13. D-Glycerate Dehydrogenase (rxn27943_c), EC 1.1.1.26, 1.1.1.29, 1.1.1.81
   Glycerate + NAD <-> Hydroxypyruvate + NADH + H+  (cytosol)
   Genes: hiz:R2866_1089

14. Aspartate Kinase (rxn27724_c), EC 2.7.2.4
   ATP + L-Aspartate <-> ADP + 4-Phospho-L-aspartate  (cytosol)
   Genes: hay:C3V42_00890 or hhz:NCTC10839_01810

15. Aspartate-Semialdehyde Dehydrogenase (rxn33374_c), EC 1.2.1.11
   4-Phospho-L-aspartate + NADPH + H+ <-> L-Aspartate4-semialdehyde + NADP + Phosphate  (cytosol)
   Genes: hhz:NCTC10839_00562 or kci:CKCE_0405 or ahi:VU14_08340

16. Homoserine Dehydrogenase (rxn27933_c), EC 1.1.1.3
   NAD + L-Homoserine <-> NADH + H+ + L-Aspartate4-semialdehyde  (cytosol)
   Genes: hhz:NCTC10839_01810

17. Homoserine Dehydrogenase (rxn27932_c), EC 1.1.1.3
   NADP + L-Homoserine <-> NADPH + H+ + L-Aspartate4-semialdehyde  (cytosol)
   Genes: hhz:NCTC10839_01810

18. R09800 (rxn16641_c), EC 3.5.4.44
   Ectoine + H2O <-> (2S)-2-acetamido-4-aminobutanoate  (cytosol)
   Genes: htq:FRZ44_35360 or rel:REMIM1_PC00148

19. N2-acetyl-L-2,4-diaminobutanoate amidohydrolase (rxn16642_c), EC 3.5.1.-, 3.5.1.125
   H2O + (2S)-2-acetamido-4-aminobutanoate <-> L-2,4-Diaminobutyrate + Acetate  (cytosol)
   Genes: daa:AKL17_0185

Genes: hay:C3V42_07350, hhz:NCTC10839_01808, hit:NTHI1192, hit:NTHI0896, hhz:NCTC10839_00844, spho:C3E99_02635, hhz:NCTC10839_01703, hhz:NCTC10839_00562, kci:CKCE_0405, ahi:VU14_08340, eex:EZJ17_08315, hay:C3V42_01975, hiz:R2866_1089, hhz:NCTC10839_01432, hay:C3V42_08630, hay:C3V42_00890, hhz:NCTC10839_01810, htq:FRZ44_35360, rel:REMIM1_PC00148, daa:AKL17_0185, hay:C3V42_02850, hiq:CGSHiGG_07995, bsed:DN745_17140, hhz:NCTC10839_00187